Organism: Klebsiella pneumoniae subsp. pneumoniae HS11286. Proteins placed by automatic annotation (unreviewed entries).

Sub-pathway: GMP from XMP (L-Gln route)
Step 1 of 1: GMP synthase (glutamine-hydrolyzing) (EC 6.3.5.2). Genes: guaA (KPHS_39070, A0A0H3GRL9)
  XMP + L-glutamine + ATP + H2O = GMP + L-glutamate + AMP + diphosphate + 2 H(+) [RHEA:11680]

Pathway: GMP biosynthesis (purine metabolism) in Klebsiella pneumoniae subsp. pneumoniae HS11286.
